Phospholipid metabolism in Pseudoramibacter alactolyticus ATCC 23263

Class: Lipid metabolism. Proteins placed by automatic annotation (unreviewed entries).

Member: acyl phosphate:glycerol-3-phosphate acyltransferase (EC 2.3.1.275). Genes: plsY (HMP0721_0620, E6MF37)
  an acyl phosphate + sn-glycerol 3-phosphate = a 1-acyl-sn-glycero-3-phosphate + phosphate [RHEA:34075]
Member: phosphate acyltransferase (EC 2.3.1.274). Genes: plsX (HMP0721_0464, E6MEN1)
  a fatty acyl-[ACP] + phosphate = an acyl phosphate + holo-[ACP] [RHEA:42292]
